Organism: Psychrobacter luti. Proteins placed by automatic annotation (unreviewed entries).

Sub-pathway: glutathione from L-cysteine and L-glutamate
Step 1 of 2: glutamate--cysteine ligase (EC 6.3.2.2). Genes: gshA (FHS24_001000, A0A839TBH8)
  L-cysteine + L-glutamate + ATP = gamma-L-glutamyl-L-cysteine + ADP + phosphate + H(+) [RHEA:13285]
Step 2 of 2: glutathione synthase (EC 6.3.2.3). Genes: gshB (FHS24_001567, A0A839TDC4)
  gamma-L-glutamyl-L-cysteine + glycine + ATP = glutathione + ADP + phosphate + H(+) [RHEA:13557]

Pathway: glutathione biosynthesis (sulfur metabolism) in Psychrobacter luti.
